A KEGG organism pathway
Organism: Leifsonia xyli subsp. xyli CTCB07 (Prokaryotes > Bacteria > Actinomycetota > Leifsonia)
The steps and any description are KEGG's general ones. This genome's genes are matched to them by orthology.

## Reaction sequence 1
1) 5-Phospho-alpha-D-ribose 1-diphosphate <=> 1-(5-Phospho-D-ribosyl)-ATP. 1-(5-Phospho-D-ribosyl)-ATP + Diphosphate <=> ATP + 5-Phospho-alpha-D-ribose 1-diphosphate (R01071, EC 2.4.2.17). Catalysed by ATP phosphoribosyltransferase: hisG (Lxx11220).
2) 1-(5-Phospho-D-ribosyl)-ATP => Phosphoribosyl-AMP. 1-(5-Phospho-D-ribosyl)-ATP + H2O <=> Phosphoribosyl-AMP + Diphosphate (R04035, EC 3.6.1.31). Catalysed by phosphoribosyl-ATP pyrophosphohydrolase: hisE (Lxx11210).
3) Phosphoribosyl-AMP => 5-(5-Phospho-D-ribosylaminoformimino)-1-(5-phosphoribosyl)-imidazole-4-carboxamide. Phosphoribosyl-AMP + H2O <=> 5-(5-Phospho-D-ribosylaminoformimino)-1-(5-phosphoribosyl)-imidazole-4-carboxamide (R04037, EC 3.5.4.19). Catalysed by phosphoribosyl-AMP cyclohydrolase: hisI (Lxx11240).
4) 5-(5-Phospho-D-ribosylaminoformimino)-1-(5-phosphoribosyl)-imidazole-4-carboxamide <=> N-(5'-Phospho-D-1'-ribulosylformimino)-5-amino-1-(5''-phospho-D-ribosyl)-4-imidazolecarboxamide (R04640, EC 5.3.1.16). Catalysed by phosphoribosyl isomerase A: hisA (Lxx15830).
5) N-(5'-Phospho-D-1'-ribulosylformimino)-5-amino-1-(5''-phospho-D-ribosyl)-4-imidazolecarboxamide => D-erythro-1-(Imidazol-4-yl)glycerol 3-phosphate. N-(5'-Phospho-D-1'-ribulosylformimino)-5-amino-1-(5''-phospho-D-ribosyl)-4-imidazolecarboxamide + L-Glutamine <=> D-erythro-1-(Imidazol-4-yl)glycerol 3-phosphate + 1-(5'-Phosphoribosyl)-5-amino-4-imidazolecarboxamide + L-Glutamate (R04558, EC 4.3.2.10). Catalysed by imidazole glycerol-phosphate synthase subunit HisF: hisF (Lxx11230); imidazole glycerol-phosphate synthase subunit HisH: hisH (Lxx15840).
6) D-erythro-1-(Imidazol-4-yl)glycerol 3-phosphate => 3-(Imidazol-4-yl)-2-oxopropyl phosphate. D-erythro-1-(Imidazol-4-yl)glycerol 3-phosphate <=> 3-(Imidazol-4-yl)-2-oxopropyl phosphate + H2O (R03457, EC 4.2.1.19). Catalysed by imidazoleglycerol-phosphate dehydratase: hisB (Lxx15850).
7) 3-(Imidazol-4-yl)-2-oxopropyl phosphate <=> L-Histidinol phosphate. L-Histidinol phosphate + 2-Oxoglutarate <=> 3-(Imidazol-4-yl)-2-oxopropyl phosphate + L-Glutamate (R03243, EC 2.6.1.9). Catalysed by histidinol-phosphate aminotransferase: hisC1 (Lxx15860), hisC2 (Lxx25080).
8) L-Histidinol phosphate => L-Histidinol. L-Histidinol phosphate + H2O <=> L-Histidinol + Orthophosphate (R03013, EC 3.1.3.15). Catalysed by histidinol-phosphatase: Lxx13400.
9) L-Histidinol => L-Histidinal. L-Histidinol + NAD+ <=> L-Histidinal + NADH + H+ (R03012, EC 1.1.1.23). Catalysed by histidinol dehydrogenase: hisD (Lxx15120).
10) L-Histidinal => L-Histidine. L-Histidinal + H2O + NAD+ <=> L-Histidine + NADH + H+ (R01163, EC 1.1.1.23). Catalysed by histidinol dehydrogenase: hisD.

## Further reactions
- L-Histidine => Urocanate. L-Histidine <=> Urocanate + Ammonia (R01168, EC 4.3.1.3). Catalysed by histidine ammonia-lyase: hutH (Lxx22140).

The pathway described above: Histidine metabolism - Leifsonia xyli subsp. xyli CTCB07
KEGG pathway lxx00340
Class: Metabolism > Amino acid metabolism

## Modules complete in this genome
- Histidine biosynthesis, PRPP => histidine (M00026)
